Pyridoxal 5'-phosphate salvage in Geotrypetes seraphini

Class: Cofactor metabolism. Proteins placed by automatic annotation (unreviewed entries).

Sub-pathway: pyridoxal 5'-phosphate from pyridoxal
Step 1 of 1: pyridoxal kinase (EC 2.7.1.35). Genes: PDXK (A0A6P8QPH2)
  pyridoxal + ATP = pyridoxal 5'-phosphate + ADP + H(+) [RHEA:10224]
  pyridoxamine + ATP = pyridoxamine 5'-phosphate + ADP + H(+) [RHEA:25104]
  pyridoxine + ATP = pyridoxine 5'-phosphate + ADP + H(+) [RHEA:25108]

Sub-pathway: pyridoxal 5'-phosphate from pyridoxine 5'-phosphate
Step 1 of 1: pyridoxal 5'-phosphate synthase (EC 1.4.3.5). Genes: PNPO (A0A6P8NCI3)
  pyridoxine 5'-phosphate + O2 = pyridoxal 5'-phosphate + H2O2 [RHEA:15149]
  pyridoxamine 5'-phosphate + O2 + H2O = pyridoxal 5'-phosphate + H2O2 + NH4(+) [RHEA:15817]
